Protoporphyrin-IX biosynthesis in Cryobacterium arcticum

Class: Porphyrin-containing compound metabolism. Proteins placed by automatic annotation (unreviewed entries).

Sub-pathway: 5-aminolevulinate from L-glutamyl-tRNA(Glu)
Step 1 of 2: glutamyl-tRNA reductase (EC 1.2.1.70). Genes: hemA (PA27867_0118, A0A1B1BES3), hemA (CTB96_05460, A0A318A539)
  (S)-4-amino-5-oxopentanoate + tRNA(Glu) + NADP(+) = L-glutamyl-tRNA(Glu) + NADPH + H(+) [RHEA:12344]
Step 2 of 2: glutamate-1-semialdehyde 2,1-aminomutase (EC 5.4.3.8). Genes: hemL (PA27867_0129, A0A1B1BF47), hemL (CTB96_05540, A0A318A216)
  (S)-4-amino-5-oxopentanoate = 5-aminolevulinate [RHEA:14265]

Sub-pathway: coproporphyrinogen-III from 5-aminolevulinate
Step 1 of 4: porphobilinogen synthase (EC 4.2.1.24). Genes: PA27867_0128 (A0A1B1BES9), CTB96_05535 (A0A317ZYM9)
  2 5-aminolevulinate = porphobilinogen + 2 H2O + H(+) [RHEA:24064]
Step 3 of 4: uroporphyrinogen-III synthase (EC 4.2.1.75). Genes: PA27867_0127 (A0A1B1BF02), CTB96_05520 (A0A318A210)
  hydroxymethylbilane = uroporphyrinogen III + H2O [RHEA:18965]
Step 4 of 4: uroporphyrinogen decarboxylase (EC 4.1.1.37). Genes: hemE (PA27867_0119, A0A1B1BF43), hemE (CTB96_05465, A0A318A093)
  uroporphyrinogen III + 4 H(+) = coproporphyrinogen III + 4 CO2 [RHEA:19865]
